Solute transport > carrier-mediated transport > MFS superfamily > N-acetylglucosamine transporter (NGT)
Selaginella moellendorffii, MapMan bin assignment (PLAZA 5.0)

Identifier: 24.2.2.11
Parent bin: Solute transport > carrier-mediated transport > MFS superfamily

Genes assigned to this bin (2):
- SMO239G0122
- SMO340G0156
